L-proline degradation into L-glutamate in Embleya hyalina

Class: Amino-acid degradation. Proteins placed by automatic annotation (unreviewed entries).

Sub-pathway: L-glutamate from L-proline
Step 1 of 2: proline dehydrogenase (EC 1.5.5.2). Genes: putA_2 (EHYA_08810, A0A401Z2M5)
  L-proline + a quinone = (S)-1-pyrroline-5-carboxylate + a quinol + H(+) [RHEA:23784]
Step 2 of 2: L-glutamate gamma-semialdehyde dehydrogenase (EC 1.2.1.88). Genes: putA_1 (EHYA_08809, A0A401Z2I4), pruA (EHYA_09809, A0A401Z5B8)
  L-glutamate 5-semialdehyde + NAD(+) + H2O = L-glutamate + NADH + 2 H(+) [RHEA:30235]
